Chondroitin sulfate biosynthesis in Myripristis murdjan

Class: Glycan metabolism. Proteins placed by automatic annotation (unreviewed entries).

Member: protein xylosyltransferase (EC 2.4.2.26). Genes: LOC115364029 (A0A667WRS3), xylt1 (A0A667XKW3), xylt2 (A0A667YK01)
  L-seryl-[protein] + UDP-alpha-D-xylose = 3-O-(beta-D-xylosyl)-L-seryl-[protein] + UDP + H(+) [RHEA:50192]
